A KEGG organism pathway
Organism: Fibrobacter succinogenes (Prokaryotes > Bacteria > Fibrobacterota > Fibrobacter)
Derived from the reference map by orthology, which does not show that the pathway is active here.
Only part of this genome's gene assignments is listed here.

[Reactions]
- Malonyl-CoA + Acyl-carrier protein => Malonyl-[acyl-carrier protein]. Malonyl-CoA + Acyl-carrier protein <=> CoA + Malonyl-[acyl-carrier protein] (R01626, EC 2.3.1.39). Catalysed by [acyl-carrier-protein] S-malonyltransferase: fabD (FSU_0059).

The pathway described above: Mycolic acid biosynthesis - Fibrobacter succinogenes
KEGG pathway fsc00074
Class: Metabolism > Lipid metabolism
